SIRPA
Organism: Sus scrofa

Receptors in cell-cell communication lists:
CD47 (Leukocyte surface antigen CD47): listed by ConnectomeDB2025; inferred from the human pair; PMID 10572074